Malonyl-CoA biosynthesis in Methylosinus trichosporium OB3b

Class: Lipid metabolism. Proteins placed by automatic annotation (unreviewed entries).

Sub-pathway: malonyl-CoA from acetyl-CoA
Step 1 of 1: biotin carboxylase (EC 6.3.4.14). Genes: accC (CQW49_05015, A0A2D2CX67)
  N(6)-biotinyl-L-lysyl-[protein] + hydrogencarbonate + ATP = N(6)-carboxybiotinyl-L-lysyl-[protein] + ADP + phosphate + H(+) [RHEA:13501]
Step 1 of 1: acetyl-CoA carboxytransferase (EC 2.1.3.15). Genes: accA (CQW49_04275, A0A2D2CWS4), accD (CQW49_15425, A0A2D2D2M4)
  N(6)-carboxybiotinyl-L-lysyl-[protein] + acetyl-CoA = N(6)-biotinyl-L-lysyl-[protein] + malonyl-CoA [RHEA:54728]
